Prephenate biosynthesis in Fimbriiglobus ruber

Class: Metabolic intermediate biosynthesis. Proteins placed by automatic annotation (unreviewed entries).

Sub-pathway: prephenate from chorismate
Step 1 of 1: chorismate mutase (EC 5.4.99.5); prephenate dehydratase (EC 4.2.1.51). Genes: FRUB_07474 (A0A225DFC6)
  chorismate = prephenate [RHEA:13897]
  prephenate + H(+) = 3-phenylpyruvate + CO2 + H2O [RHEA:21648]
